Organism: Brassica napus
Source: MapMan bin assignment (PLAZA 5.0)

Genes assigned to this bin (4):
C06p45890, A07p37970, C06p35360, A07p30580

MapMan bin: Vesicle trafficking > exocytic trafficking > Exocyst complex > component SEC6
Identifier: 22.5.1.4
Parent bin: Vesicle trafficking > exocytic trafficking > Exocyst complex
